Pathway: Ribosome - Salipiger sp. CCB-MM3
KEGG pathway yan03010
Organism: Salipiger sp. CCB-MM3 (Prokaryotes > Bacteria > Alphaproteobacteria > Salipiger)
Genes are placed on KEGG's reference pathway by orthology. The organism may not use every step.
Class: Genetic Information Processing > Translation

Genes
  AYJ57_15055: 30S ribosomal protein S1 [K02945]
  AYJ57_01020: 30S ribosomal protein S2 [K02967]
  AYJ57_09350: 30S ribosomal protein S3 [K02982]
  AYJ57_09735: 30S ribosomal protein S4 [K02986]
  AYJ57_09410: 30S ribosomal protein S5 [K02988]
  AYJ57_01685: 30S ribosomal protein S6 [K02990]
  AYJ57_09300: 30S ribosomal protein S7 [K02992]
  AYJ57_09395: 30S ribosomal protein S8 [K02994]
  AYJ57_02090: 30S ribosomal protein S9 [K02996]
  rpsJ (AYJ57_09315): 30S ribosomal protein S10 [K02946]
  AYJ57_09445: 30S ribosomal protein S11 [K02948]
  AYJ57_09295: 30S ribosomal protein S12 [K02950]
  AYJ57_09440: 30S ribosomal protein S13 [K02952]
  AYJ57_09390: 30S ribosomal protein S14 [K02954]
  AYJ57_04810: 30S ribosomal protein S15 [K02956]
  AYJ57_08870: 30S ribosomal protein S16 [K02959]
  AYJ57_09370: 30S ribosomal protein S17 [K02961]
  AYJ57_01690: 30S ribosomal protein S18 [K02963]
  AYJ57_09340: 30S ribosomal protein S19 [K02965]
  AYJ57_07845: 30S ribosomal protein S20 [K02968]
  AYJ57_05945: 30S ribosomal protein S21 [K02970]
  AYJ57_09260: 50S ribosomal protein L1 [K02863]
  rplB (AYJ57_09335): 50S ribosomal protein L2 [K02886]
  AYJ57_09320: 50S ribosomal protein L3 [K02906]
  AYJ57_09325: 50S ribosomal protein L4 [K02926]
  AYJ57_09385: 50S ribosomal protein L5 [K02931]
  AYJ57_09400: 50S ribosomal protein L6 [K02933]
  AYJ57_09270: 50S ribosomal protein L7/L12 [K02935]
  AYJ57_01695: 50S ribosomal protein L9 [K02939]
  AYJ57_09265: 50S ribosomal protein L10 [K02864]
  AYJ57_09255: 50S ribosomal protein L11 [K02867]
  AYJ57_02095: 50S ribosomal protein L13 [K02871]
  AYJ57_09375: 50S ribosomal protein L14 [K02874]
  AYJ57_09420: 50S ribosomal protein L15 [K02876]
  AYJ57_09355: 50S ribosomal protein L16 [K02878]
  AYJ57_09455: 50S ribosomal protein L17 [K02879]
  AYJ57_09405: 50S ribosomal protein L18 [K02881]
  AYJ57_08845: 50S ribosomal protein L19 [K02884]
  rplT (AYJ57_06615): 50S ribosomal protein L20 [K02887]
  AYJ57_01390: 50S ribosomal protein L21 [K02888]
  AYJ57_09345: 50S ribosomal protein L22 [K02890]
  AYJ57_09330: 50S ribosomal protein L23 [K02892]
  AYJ57_09380: 50S ribosomal protein L24 [K02895]
  AYJ57_14550: 50S ribosomal protein L25/general stress protein Ctc [K02897]
  AYJ57_01385: 50S ribosomal protein L27 [K02899]
  AYJ57_15530: 50S ribosomal protein L28 [K02902]
  AYJ57_09365: 50S ribosomal protein L29 [K02904]
  AYJ57_09415: 50S ribosomal protein L30 [K02907]
  AYJ57_08840: 50S ribosomal protein L31 [K02909]
  AYJ57_13825: 50S ribosomal protein L32 [K02911]
  AYJ57_11360: 50S ribosomal protein L33 [K02913]
  rpmH (AYJ57_06165): 50S ribosomal protein L34 [K02914]
  AYJ57_06610: 50S ribosomal protein L35 [K02916]
  AYJ57_18835: 16S ribosomal RNA [K01977]
  AYJ57_07885: 16S ribosomal RNA [K01977]
  AYJ57_09180: 16S ribosomal RNA [K01977]
  AYJ57_10900: 16S ribosomal RNA [K01977]
  AYJ57_15850: 16S ribosomal RNA [K01977]
  AYJ57_15835: 23S ribosomal RNA [K01980]
  AYJ57_07900: 23S ribosomal RNA [K01980]
  AYJ57_18850: 23S ribosomal RNA [K01980]
  AYJ57_10915: 23S ribosomal RNA [K01980]
  AYJ57_09195: 23S ribosomal RNA [K01980]
  rrf (AYJ57_09200): 5S ribosomal RNA [K01985]
  rrf (AYJ57_15830): 5S ribosomal RNA [K01985]
  rrf (AYJ57_18855): 5S ribosomal RNA [K01985]
  rrf (AYJ57_07905): 5S ribosomal RNA [K01985]
  rrf (AYJ57_10920): 5S ribosomal RNA [K01985]
